Organism: Aeromicrobium phoceense. Proteins placed by automatic annotation (unreviewed entries).

Sub-pathway: isopentenyl diphosphate from 1-deoxy-D-xylulose 5-phosphate
Step 1 of 6: 1-deoxy-D-xylulose-5-phosphate reductoisomerase (EC 1.1.1.267). Genes: dxr (H1W00_09200, A0A838XP66)
  2-C-methyl-D-erythritol 4-phosphate + NADP(+) = 1-deoxy-D-xylulose 5-phosphate + NADPH + H(+) [RHEA:13717]
Step 2 of 6: 2-C-methyl-D-erythritol 4-phosphate cytidylyltransferase (EC 2.7.7.60). Genes: ispD (H1W00_07995, A0A838XN60)
  2-C-methyl-D-erythritol 4-phosphate + CTP + H(+) = 4-CDP-2-C-methyl-D-erythritol + diphosphate [RHEA:13429]
Step 3 of 6: 4-(cytidine 5'-diphospho)-2-C-methyl-D-erythritol kinase (EC 2.7.1.148). Genes: ispE (H1W00_06440, A0A838XDY1)
  4-CDP-2-C-methyl-D-erythritol + ATP = 4-CDP-2-C-methyl-D-erythritol 2-phosphate + ADP + H(+) [RHEA:18437]
Step 4 of 6: 2-C-methyl-D-erythritol 2,4-cyclodiphosphate synthase (EC 4.6.1.12). Genes: ispF (H1W00_01395, A0A838XEA7)
  4-CDP-2-C-methyl-D-erythritol 2-phosphate = 2-C-methyl-D-erythritol 2,4-cyclic diphosphate + CMP [RHEA:23864]
Step 5 of 6: (E)-4-hydroxy-3-methylbut-2-enyl-diphosphate synthase (flavodoxin) (EC 1.17.7.3). Genes: ispG (H1W00_09210, A0A838XFA3)
  (2E)-4-hydroxy-3-methylbut-2-enyl diphosphate + oxidized [flavodoxin] + H2O + 2 H(+) = 2-C-methyl-D-erythritol 2,4-cyclic diphosphate + reduced [flavodoxin] [RHEA:43604]
Step 6 of 6: 4-hydroxy-3-methylbut-2-enyl diphosphate reductase (EC 1.17.7.4). Genes: ispH (H1W00_07115, A0A838XMR7)
  isopentenyl diphosphate + 2 oxidized [2Fe-2S]-[ferredoxin] + H2O = (2E)-4-hydroxy-3-methylbut-2-enyl diphosphate + 2 reduced [2Fe-2S]-[ferredoxin] + 2 H(+) [RHEA:24488]
  dimethylallyl diphosphate + 2 oxidized [2Fe-2S]-[ferredoxin] + H2O = (2E)-4-hydroxy-3-methylbut-2-enyl diphosphate + 2 reduced [2Fe-2S]-[ferredoxin] + 2 H(+) [RHEA:24825]

Pathway: isopentenyl diphosphate biosynthesis via DXP pathway (isoprenoid biosynthesis) in Aeromicrobium phoceense.
